Pectin degradation in Cicer arietinum

Class: Glycan metabolism. Proteins placed by automatic annotation (unreviewed entries).

Sub-pathway: 2-dehydro-3-deoxy-D-gluconate from pectin
Step 1 of 5: pectinesterase (EC 3.1.1.11). Genes: pme2 (Q708X3), pme1 (Q708X4), LOC101496690 (A0A1S2XAY0), LOC101513845 (A0A1S2XEL0), LOC101507005 (A0A1S2XG56), LOC101513537 (A0A1S2XGS7), LOC101504005 (A0A1S2XIN3), LOC101495716 (A0A1S2XK30), LOC101499013 (A0A1S2XM67), LOC101494127 (A0A1S2XN21), LOC101488941 (A0A1S2XNU4), LOC101488593 (A0A1S2XQ41), LOC101500723 (A0A1S2XRT9), LOC101490578 (A0A1S2XTN9), LOC101490034 (A0A1S2XTP6), LOC101513899 (A0A1S2XU20), LOC101491746 (A0A1S2XU55), LOC101511853 (A0A1S2XUB0), LOC101511633 (A0A1S2XUU7), LOC101491433 (A0A1S2XW40), LOC101491967 (A0A1S2XWM7), LOC101496748 (A0A1S2XX30), LOC101491547 (A0A1S2XX63), LOC101515329 (A0A1S2XXJ4), LOC101491226 (A0A1S2XYE6), LOC101492300 (A0A1S2XYK1), LOC101491764 (A0A1S2Y2W9), LOC101509730 (A0A1S2Y3H4), LOC101504066 (A0A1S2Y5C0), LOC101506422 (A0A1S2Y5P8), LOC101514930 (A0A1S2YE66), LOC101502037 (A0A1S2YER5), LOC101502572 (A0A1S2YES3), LOC101494914 (A0A1S2YGC4), LOC101510950 (A0A1S2YMI3), LOC101499927 (A0A1S2YPU0), LOC101499304 (A0A1S2YPU6), LOC101489990 (A0A1S2YQ64), LOC101511712 (A0A1S2YT65), LOC101512029 (A0A1S2YT66), LOC101489363 (A0A1S2YVJ2), LOC101511929 (A0A1S2YWQ9), LOC101496489 (A0A1S2YWU0), LOC101501763 (A0A1S2YXW0), LOC101512275 (A0A1S2Z0Y2), LOC101502726 (A0A1S2Z1B6), LOC101495953 (A0A1S2Z1N8), LOC101496289 (A0A1S2Z1P5), LOC101495631 (A0A1S2Z1Q2), LOC101507687 (A0A1S2Z4B7), LOC101508209 (A0A1S2Z4B9), LOC101507178 (A0A1S2Z5N5), LOC101508337 (A0A1S2Z5P0), LOC101489834 (A0A1S2Z7J9), LOC101504802 (A0A1S2Z830), LOC101499619 (A0A1S3EBX3), LOC101500688 (A0A1S3ED50), LOC101489689 (A0A1S3EFE9), LOC101495273 (A0A1S3EG24), LOC101514396 (A0A1S3EG40), LOC101509504 (A0A3Q7Y735), LOC101495977 (A0A3Q7YBZ8)
  [(1->4)-alpha-D-galacturonosyl methyl ester](n) + n H2O = [(1->4)-alpha-D-galacturonosyl](n) + n methanol + n H(+) [RHEA:22380]

Not placed at a step:
Other members. Genes: LOC101489689 (A0A1S2X8E9), LOC101499519 (A0A1S2XC44), LOC101490520 (A0A1S2XE73), LOC101493043 (A0A1S2XGV2), LOC101488916 (A0A1S2XHS1), LOC101505176 (A0A1S2XIU6), LOC101509352 (A0A1S2XJ44), LOC101507578 (A0A1S2XSZ6), LOC101500830 (A0A1S2XVC8), LOC101509935 (A0A1S2Y158), LOC101515337 (A0A1S2Y1E1), LOC101492769 (A0A1S2Y5W6), LOC101499495 (A0A1S2YA96), LOC101500122 (A0A1S2YBE4), LOC101500453 (A0A1S2YBF6), LOC101493988 (A0A1S2YNW0), LOC101490432 (A0A1S2YRH5), LOC101506356 (A0A1S2YSJ9), LOC101515393 (A0A1S2YYM6), LOC101496390 (A0A1S2YZU2), LOC101512704 (A0A1S2Z3D5), LOC101492744 (A0A1S2Z476), LOC101496853 (A0A1S2Z5T6), LOC101496637 (A0A1S2Z6D1), LOC101493084 (A0A1S2Z6H8), LOC101494152 (A0A1S2Z6Y9), LOC101508484 (A0A1S3EF47), LOC101498261 (A0A3Q7XSC0), LOC101491205 (A0A3Q7YH63)
